A KEGG organism pathway
Organism: Ignavibacterium album (Prokaryotes > Bacteria > Ignavibacteriota > Ignavibacterium)
Genes are placed on KEGG's reference pathway by orthology. The organism may not use every step.

Reaction sequence 1 (genes listed for only part of it)
Step 1: UDP-N-acetyl-alpha-D-glucosamine => UDP-3-O-(3-hydroxytetradecanoyl)-N-acetylglucosamine. (3R)-3-Hydroxytetradecanoyl-[acyl-carrier protein] + UDP-N-acetyl-alpha-D-glucosamine <=> Acyl-carrier protein + UDP-3-O-(3-hydroxytetradecanoyl)-N-acetylglucosamine (R04567, EC 2.3.1.129). Catalysed by UDP-N-acetylglucosamine acyltransferase: lpxA (IALB_0579).
Step 2: UDP-3-O-(3-hydroxytetradecanoyl)-N-acetylglucosamine => UDP-3-O-(3-hydroxytetradecanoyl)-D-glucosamine. UDP-3-O-(3-hydroxytetradecanoyl)-N-acetylglucosamine + H2O <=> UDP-3-O-(3-hydroxytetradecanoyl)-D-glucosamine + Acetate (R04587, EC 3.5.1.108). Catalysed by UDP-3-O-[3-hydroxymyristoyl] N-acetylglucosamine deacetylase / 3-hydroxyacyl-[acyl-carrier-protein] dehydratase: lpxC (IALB_0578).
Step 3: UDP-3-O-(3-hydroxytetradecanoyl)-D-glucosamine => UDP-2,3-bis(3-hydroxytetradecanoyl)glucosamine. UDP-3-O-(3-hydroxytetradecanoyl)-D-glucosamine + (3R)-3-Hydroxytetradecanoyl-[acyl-carrier protein] <=> UDP-2,3-bis(3-hydroxytetradecanoyl)glucosamine + Acyl-carrier protein (R04550, EC 2.3.1.191). Catalysed by UDP-3-O-[3-hydroxymyristoyl] glucosamine N-acyltransferase: lpxD (IALB_0500).
Step 4: UDP-2,3-bis(3-hydroxytetradecanoyl)glucosamine => Lipid X. UDP-2,3-bis(3-hydroxytetradecanoyl)glucosamine + H2O <=> UMP + Lipid X (R04549, EC 3.6.1.54). Catalysed by UDP-2,3-diacylglucosamine hydrolase: lpxH (IALB_1164).
Step 5: UDP-2,3-bis(3-hydroxytetradecanoyl)glucosamine + Lipid X => Lipid A disaccharide. UDP-2,3-bis(3-hydroxytetradecanoyl)glucosamine + Lipid X <=> UDP + Lipid A disaccharide (R04606, EC 2.4.1.182). Catalysed by lipid-A-disaccharide synthase: lpxB (IALB_0344).
Step 6: Lipid A disaccharide => 2,3,2'3'-Tetrakis(3-hydroxytetradecanoyl)-D-glucosaminyl-1,6-beta-D-glucosamine 1,4'-bisphosphate. ATP + Lipid A disaccharide <=> ADP + 2,3,2'3'-Tetrakis(3-hydroxytetradecanoyl)-D-glucosaminyl-1,6-beta-D-glucosamine 1,4'-bisphosphate (R04657, EC 2.7.1.130). Catalysed by tetraacyldisaccharide 4'-kinase: lpxK (IALB_0342).
Step 7: 2,3,2'3'-Tetrakis(3-hydroxytetradecanoyl)-D-glucosaminyl-1,6-beta-D-glucosamine 1,4'-bisphosphate => 3-Deoxy-D-manno-octulosonyl-lipid IV(A). 2,3,2'3'-Tetrakis(3-hydroxytetradecanoyl)-D-glucosaminyl-1,6-beta-D-glucosamine 1,4'-bisphosphate + CMP-3-deoxy-D-manno-octulosonate <=> 3-Deoxy-D-manno-octulosonyl-lipid IV(A) + CMP (R04658, EC 2.4.99.12). Catalysed by 3-deoxy-D-manno-octulosonic-acid transferase: kdtA (IALB_2634).
Step 8: 3-Deoxy-D-manno-octulosonyl-lipid IV(A) => KDO2-lipid IVA. 3-Deoxy-D-manno-octulosonyl-lipid IV(A) + CMP-3-deoxy-D-manno-octulosonate <=> KDO2-lipid IVA + CMP (R05074, EC 2.4.99.13). Catalysed by 3-deoxy-D-manno-octulosonic-acid transferase: kdtA.
Step 9: KDO2-lipid IVA => Lauroyl-KDO2-lipid IV(A). Dodecanoyl-[acyl-carrier protein] + KDO2-lipid IVA <=> Lauroyl-KDO2-lipid IV(A) + Acyl-carrier protein (R05146, EC 2.3.1.241). Catalysed by Kdo2-lipid IVA lauroyltransferase/acyltransferase: htrB (IALB_0761).
Step 10: Lauroyl-KDO2-lipid IV(A) => KDO2-lipid A. Reaction R05075. No gene is listed for this step.

Further reactions
Octadecanoyl-[acyl-carrier protein] + H. pylori KDO2-lipid IVA <=> Stearoyl-KDO2-lipid IVA + Acyl-carrier protein (R12193, EC 2.3.1.-). Catalysed by Kdo2-lipid IVA lauroyltransferase/acyltransferase: htrB.
3-Deoxy-D-manno-octulosonyl-lipid IV(A) + CMP-3-deoxy-D-manno-octulosonate <=> Di[3-deoxy-D-manno-octulosonyl]-lipid IV(A) + CMP (R06285, EC 2.4.99.13). Catalysed by 3-deoxy-D-manno-octulosonic-acid transferase: kdtA.

Other genes on the map
IALB_0762: Heptosyltransferase II [K02843; EC 2.4.99.24]
rfaQ (IALB_1529): Heptosyltransferase III
IALB_2663: ADP-heptose:LPS heptosyltransferase

This pathway is Lipopolysaccharide biosynthesis - Ignavibacterium album.
KEGG pathway ial00540
Class: Metabolism > Glycan biosynthesis and metabolism
